Ergosterol biosynthesis in Verruconis gallopava

Class: Steroid metabolism. Proteins placed by automatic annotation (unreviewed entries).

Other members. Genes: PV09_05882 (A0A0D2A8A1)
